One subsystem of AGORA2 Microvirga massiliensis JC119, a genome-scale metabolic model of Microvirga massiliensis JC119, version 2.01: 6 reactions and 13 genes.
Reactions are grouped by the subsystem they have in other AGORA2 strains.

1. N-acetylglutamate synthase, EC 2.3.1.1
   Acetyl-CoA + L-glutamate -> N-acetyl-L-glutamate(2-) + CoA + H+  (cytoplasm)
   Genes: BN1233_RS14395

2. Acetylornithine deacetylase, reversible, EC 3.5.1.14, 3.5.1.16
   N(2)-acetyl-L-ornithine + H2O <-> Acetate + Ornithine  (cytoplasm)
   Genes: BN1233_RS06895 or BN1233_RS12430 or BN1233_RS30290 or BN1233_RS12065 or BN1233_RS27200 or BN1233_RS20785 or BN1233_RS40755 or BN1233_RS41150 or BN1233_RS29150

3. ornithine carbamoyltransferase, EC 2.1.3.3
   Carbamoyl phosphate + Ornithine <-> L-citrulline + H+ + phosphate  (cytoplasm)
   Genes: BN1233_RS20775

4. N-acetyl-g-glutamyl-phosphate reductase, EC 1.2.1.38
   2-acetamido-5-oxopentanoate + NADP+ + phosphate <-> N-acetyl-L-gamma-glutamyl phosphate(3-) + H+ + NADPH  (cytoplasm)
   Genes: BN1233_RS19745

5. L-Glutamate 5-Semialdehyde Dehydratase (Spontaneous)
   L-Glutamate 5-semialdehyde -> 1-Pyrroline-5-carboxylate + H2O + H+  (cytoplasm)

6. Spermidine Synthase, EC 2.5.1.16
   S-Adenosylmethioninamine + Putrescine -> 5-Methylthioadenosine + H+ + Spermidine  (cytoplasm)
   Genes: BN1233_RS08705

Subsystem: Urea cycle